Xylene degradation - Streptomyces californicus
KEGG pathway scal00622
Organism: Streptomyces californicus (Prokaryotes > Bacteria > Actinomycetota > Streptomyces)
Derived from the reference map by orthology, which does not show that the pathway is active here.
Only part of this genome's gene assignments is listed here.
Class: Metabolism > Xenobiotics biodegradation and metabolism

[Reactions]
- 4-Methylbenzyl alcohol => p-Tolualdehyde. 4-Methylbenzyl alcohol + NAD+ <=> p-Tolualdehyde + NADH + H+ (R05282, EC 1.1.1.90). Catalysed by aryl-alcohol dehydrogenase: I6J39_02785.
- 2-Methylbenzyl alcohol => 2-Methylbenzaldehyde. 2-Methylbenzyl alcohol + NAD+ <=> 2-Methylbenzaldehyde + NADH + H+ (R05348, EC 1.1.1.90). Catalysed by aryl-alcohol dehydrogenase: I6J39_02785.
- 3-Methylbenzyl alcohol => 3-Methylbenzaldehyde. 3-Methylbenzyl alcohol + NAD+ <=> 3-Methylbenzaldehyde + NADH + H+ (R05347, EC 1.1.1.90). Catalysed by aryl-alcohol dehydrogenase: I6J39_02785.
- 2-Hydroxy-2,4-pentadienoate => 4-Hydroxy-2-oxopentanoate. 2-Hydroxy-2,4-pentadienoate + H2O <=> 4-Hydroxy-2-oxopentanoate (R02601, EC 4.2.1.80). Catalysed by 2-keto-4-pentenoate hydratase: I6J39_28945.
- 4-Hydroxy-2-oxopentanoate => Pyruvate + Acetaldehyde. Acetaldehyde + Pyruvate <=> 4-Hydroxy-2-oxopentanoate (R00750, EC 4.1.3.39). Catalysed by 4-hydroxy 2-oxovalerate aldolase: dmpG (I6J39_28915).
- Acetaldehyde <=> Acetyl-CoA. Acetaldehyde + CoA + NAD+ <=> Acetyl-CoA + NADH + H+ (R00228, EC 1.2.1.10). Catalysed by acetaldehyde dehydrogenase: I6J39_28920.
- 2-Hydroxy-5-methyl-cis,cis-muconic semialdehyde => 2-Hydroxy-5-methyl-cis,cis-muconate. 2-Hydroxy-5-methyl-cis,cis-muconic semialdehyde + NAD+ + H2O <=> 2-Hydroxy-5-methyl-cis,cis-muconate + NADH + H+ (R05353, EC 1.2.1.85). Catalysed by aminomuconate-semialdehyde/2-hydroxymuconate-6-semialdehyde dehydrogenase: I6J39_28950.
- 2-Oxo-5-methyl-cis-muconate => 2-Hydroxy-cis-hex-2,4-dienoate. 2-Oxo-5-methyl-cis-muconate <=> 2-Hydroxy-cis-hex-2,4-dienoate + CO2 (R05374, EC 4.1.1.77). Catalysed by 2-oxo-3-hexenedioate decarboxylase: I6J39_28940.
